# Tryptophan Metabolism (PW684900)

Organism: Paraprevotella clara YIT 11840
Category: Metabolic
Propagated by homology from PW000815

## Summary
The biosynthesis of L-tryptophan begins with L-glutamine interacting with a chorismate through a anthranilate synthase which results in a L-glutamic acid, a pyruvic acid, a hydrogen ion and a 2-aminobenzoic acid. The aminobenzoic acid interacts with a phosphoribosyl pyrophosphate through an anthranilate synthase component II resulting in a pyrophosphate and a N-(5-phosphoribosyl)-anthranilate. The latter compound is then metabolized by an indole-3-glycerol phosphate synthase / phosphoribosylanthranilate isomerase resulting in a 1-(o-carboxyphenylamino)-1-deoxyribulose 5'-phosphate. This compound then interacts with a hydrogen ion through a indole-3-glycerol phosphate synthase / phosphoribosylanthranilate isomerase resulting in the release of carbon dioxide, a water molecule and a (1S,2R)-1-C-(indol-3-yl)glycerol 3-phosphate. The latter compound then interacts with a D-glyceraldehyde 3-phosphate and an Indole. The indole interacts with an L-serine through a tryptophan synthase, β subunit dimer resulting in a water molecule and an L-tryptophan. The metabolism of L-tryptophan starts with L-tryptophan being dehydrogenated by a tryptophanase / L-cysteine desulfhydrase resulting in the release of a hydrogen ion, an Indole and a 2-aminoacrylic acid. The latter compound is isomerized into a 2-iminopropanoate. This compound then interacts with a water molecule and a hydrogen ion spontaneously resulting in the release of an Ammonium and a pyruvic acid. The pyruvic acid then interacts with a coenzyme A through a NAD driven pyruvate dehydrogenase complex resulting in the release of a NADH, a carbon dioxide and an Acetyl-CoA

## Genes in the diagram
HMPREF9441_00425

## Compounds and other labels in the diagram
(1S,2R)-1-C-(indol-3-yl)glycerol 3-phosphate; 1-(o-carboxyphenylamino)-1'-deoxyribulose 5'-phosphate; 2-Aminoacrylic acid; 2-Aminobenzoic acid; 2-iminopropanoate; Acetyl-CoA; Ammonium; Carbon dioxide; Chorismate; Coenzyme A; D-Glutamine; D-Glyceraldehyde 3-phosphate; Hydrogen Ion; Indole; L-Glutamic acid; L-Glutamine; L-Serine; L-Tryptophan;  N-(5-phosphoribosyl)-anthranilate; NAD; NADH; Phosphoribosyl pyrophosphate; Protein; Pyrophosphate; Pyruvic acid; Water

## Reactions among these elements
1. 2-Aminoacrylic acid => 2-iminopropanoate
2. 2-iminopropanoate + Water + Hydrogen Ion => Ammonium + Pyruvic acid
3. NAD + Coenzyme A + Pyruvic acid => Acetyl-CoA + Carbon dioxide + NADH